One subsystem of Gut microbiome atlas model msp_1391, a genome-scale metabolic model of unclassified Phascolarctobacterium (metagenomic species pangenome msp_1391): 40 reactions.
The model file names no subsystems; reactions are grouped by the subsystem or pathway that their identifiers have in BiGG, VMH, KEGG or MetaCyc, so a group may be only a fragment of its pathway.

- 2 5-Aminolevulinate -> 2 H2O + H+ + Porphobilinogen in the cytosol. 5-Aminolevulinate hydro-lyase(adding 5-aminolevulinate and (EC 4.2.1.24), no gene assigned.
- H2O + 4 Porphobilinogen -> 4 NH3 + Hydroxymethylbilane in the cytosol. Porphobilinogen ammonia-lyase (polymerizing) (EC 2.5.1.61, 4.3.1.8), no gene assigned.
- Hydroxymethylbilane <-> H2O + UroporphyrinogenIII in the cytosol. Hydroxymethylbilane hydro-lyase(cyclizing) (EC 4.2.1.75), no gene assigned.
- 2 S-Adenosyl-L-methionine + UroporphyrinogenIII <-> 2 S-Adenosyl-homocysteine + 2 H+ + Precorrin 2 in the cytosol. S-Adenosyl-L-methionine:uroporphyrin-III C-methyltransferase (EC 2.1.1.107), no gene assigned.
- S-Adenosyl-L-methionine + H+ + Precorrin 2 <-> S-Adenosyl-homocysteine + Precorrin 3A in the cytosol. S-Adenosyl-L-methionine:precorrin-4 C20-methyltransferase (EC 2.1.1.130), no gene assigned.
- 2 S-Adenosyl-L-methionine + Precorrin 6B <-> CO2 + 2 S-Adenosyl-homocysteine + 2 H+ + Precorrin 8 in the cytosol. S-Adenosyl-L-methionine:1-precorrin-6Y C5,15-methyltransferase (EC 2.1.1.132), no gene assigned.
- S-Adenosyl-L-methionine + Precorrin 3B <-> S-Adenosyl-homocysteine + 2 H+ + Precorrin 4 in the cytosol. S-Adenosyl-L-methionine:precorrin-3B C17-methyltransferase (EC 2.1.1.131), no gene assigned.
- S-Adenosyl-L-methionine + Precorrin 4 <-> S-Adenosyl-homocysteine + H+ + Precorrin 5 in the cytosol. S-adenosyl-L-methionine:precorrin-4 C11 methyltransferase (EC 2.1.1.133), no gene assigned.
- S-Adenosyl-L-methionine + Cobalt-precorrin 3 <-> S-Adenosyl-homocysteine + H+ + Cobalt-precorrin 4 in the cytosol. precorrin-3B C17-methyltransferase (EC 2.1.1.131), no gene assigned.
- S-Adenosyl-L-methionine + Cobalt-precorrin 4 <-> S-Adenosyl-homocysteine + Cobalt-precorrin 5 in the cytosol. cobalt-precorrin-4 methyltransferase (EC 2.1.1.133), no gene assigned.
- S-Adenosyl-L-methionine + Cobalt-precorrin 2 <-> S-Adenosyl-homocysteine + Cobalt-factor III in the cytosol. S-adenosyl-L-methionine:cobalt-factor-II C20-methyltransferase (EC 2.1.1.151), no gene assigned.
- 4 H+ + UroporphyrinogenIII <-> 4 CO2 + CoproporphyrinogenIII in the cytosol. Uroporphyrinogen-III carboxy-lyase (EC 4.1.1.37), no gene assigned.
- O2 + 2 H+ + CoproporphyrinogenIII -> 2 H2O + 2 CO2 + ProtoporphyrinogenIX in the cytosol. Coproporphyrinogen:oxygen oxidoreductase(decarboxylating) (EC 1.3.3.3), no gene assigned.
- 2 S-Adenosyl-L-methionine + CoproporphyrinogenIII <-> 2 CO2 + 2 L-Methionine + ProtoporphyrinogenIX + 2 5'-Deoxyadenosine in the cytosol. coproporphyrinogen-III:S-adenosyl-L-methionine (EC 1.3.99.22), no gene assigned.
- 5-Aminolevulinate <-> L-Glutamate1-semialdehyde in the cytosol. (S)-4-Amino-5-oxopentanoate 4,5-aminomutase (EC 5.4.3.8), no gene assigned.
- NADPH + H+ + L-Glutamyl-tRNA-Glu <-> NADP + L-Glutamate1-semialdehyde + tRNA-Glu in the cytosol. L-glutamate-semialdehyde: NADP+ (EC 1.2.1.70), no gene assigned.
- ATP + L-Glutamate + H+ + tRNA-Glu -> PPi + AMP + L-Glutamyl-tRNA-Glu in the cytosol. L-Glutamate:tRNA(Glu) ligase (AMP-forming) (EC 6.1.1.17, 6.1.1.24), no gene assigned.
- 2 H+ + Siroheme -> Sirohydrochlorin + Fe2+ in the cytosol. S-Adenosyl-L-methionine:uroporphyrin-III C-methyltransferase (EC 4.99.1.4), no gene assigned.
- NADH + H+ + Sirohydrochlorin -> NAD + Precorrin 2 in the cytosol. S-Adenosyl-L-methionine:uroporphyrin-III C-methyltransferase (EC 1.3.1.76, 2.1.1.107), no gene assigned.
- H2O + ATP + Mg + Protoporphyrin <-> ADP + Phosphate + 3 H+ + Mg-protoporphyrin IX in the cytosol. Mg-protoporphyrin IX magnesium-lyase (EC 6.6.1.1), no gene assigned.
- Nicotinate ribonucleotide + Dimethylbenzimidazole <-> H+ + Niacin + alpha-Ribazole 5'-phosphate in the cytosol. Nicotinate-nucleotide:dimethylbenzimidazole (EC 2.4.2.21), no gene assigned.
- H2O + alpha-Ribazole 5'-phosphate -> Phosphate + H+ + alpha-Ribazole in the cytosol. alpha-ribazole 5-phosphate phosphatase (EC 3.1.3.73), no gene assigned.
- alpha-Ribazole + Adenosylcobinamide-GDP <-> GMP + Calomide in the cytosol. Adenosylcobalamin 5'-phosphate synthase (EC 2.7.8.26), no gene assigned.
- ATP + Cbl <-> Calomide + Triphosphate in the cytosol. cob(I)alamin adenosyltransferase (EC 2.5.1.17), no gene assigned.
- Triphosphate + Adenosyl cobyrinate diamide -> ATP + Cob(I)yrinate diamide in the cytosol. ATP:cob(I)yrinic acid-a,c-diamide Cobeta-adenosyltransferase (EC 2.5.1.17), no gene assigned.
- Triphosphate + Adenosyl cobinamide -> ATP + Cobinamide in the cytosol. ATP:cobinamide Cobeta-adenosyltransferase (EC 2.5.1.17), no gene assigned.
- 4 H+ + UroporphyrinogenI <-> 4 CO2 + CoproporphyrinogenI in the cytosol. Uroporphyrinogen I carboxy-lyase (EC 4.1.1.37), no gene assigned.
- NADP + Precorrin 6B <-> NADPH + H+ + Precorrin 6A in the cytosol. precorrin-6Y:NADP+ oxidoreductase (EC 1.3.1.54), no gene assigned.
- 4 H2O + 4 ATP + 4 L-Glutamine + Adenosyl cobyrinate diamide <-> 4 ADP + 4 Phosphate + 4 L-Glutamate + 4 H+ + Adenosylcobyric acid in the cytosol. adenosylcobyric acid synthase (glutamine-hydrolysing) (EC 6.3.5.10), no gene assigned.
- 2 H2O + 2 ATP + 2 L-Glutamine + Hydrogenobyrinate <-> 2 ADP + 2 Phosphate + 2 L-Glutamate + 2 H+ + Hydrogenobyrinate diamide in the cytosol. rxn06887 (EC 6.3.5.9), no gene assigned.
- 2 H2O + 2 ATP + 2 L-Glutamine + Cobyrinate <-> 2 ADP + 2 Phosphate + 2 L-Glutamate + 2 H+ + Cob(II)yrinate diamide in the cytosol. rxn06979 (EC 6.3.1.-), no gene assigned.
- ATP + (R)-1-Aminopropan-2-yl phosphate + Adenosylcobyric acid <-> ADP + Phosphate + 2 H+ + Adenosyl cobinamide phosphate in the cytosol. adenosylcobyric acid:(R)-1-aminopropan-2-yl phosphate ligase (EC 6.3.1.10), no gene assigned.
- ADP + H+ + Adenosyl cobinamide phosphate -> ATP + Adenosyl cobinamide in the cytosol. Adenosyl cobinamide kinase (EC 2.7.1.156), no gene assigned.
- ADP + Phosphate + H+ + Adenosyl cobinamide -> ATP + 1-Aminopropan-2-ol + Adenosylcobyric acid in the cytosol. adenosylcobyric acid:(R)-1-aminopropan-2-ol ligase (ADP-forming) (EC 6.3.1.10), no gene assigned.
- GTP + H+ + Adenosyl cobinamide phosphate <-> PPi + Adenosylcobinamide-GDP in the cytosol. Adenosyl cobinamide phosphate guanyltransferase (EC 2.7.7.62), no gene assigned.
- GDP + H+ + Adenosyl cobinamide phosphate -> GTP + Adenosyl cobinamide in the cytosol. rxn04413 (EC 2.7.1.156), no gene assigned.
- Cobalt-precorrin 2 -> 2 H+ + Co2+ + Sirohydrochlorin in the cytosol. sirohydrochlorin cobalt-lyase (EC 4.99.1.3), no gene assigned.
- NADPH + H+ + Cobalt-precorrin 6 <-> NADP + Cobalt-precorrin 6B in the cytosol. precorrin-6A reductase (EC 1.3.1.54), no gene assigned.
- H+ + L-Threonine phosphate -> CO2 + (R)-1-Aminopropan-2-yl phosphate in the cytosol. L-threonine-O-3-phosphate carboxy-lyase (EC 4.1.1.81), no gene assigned.
- H+ + Acetaldehyde + Cobalt-precorrin 5B -> H2O + Cobalt-precorrin 5 in the cytosol. rxn07586 (EC 3.7.1.12), no gene assigned.

Subsystem: Porphyrin and chlorophyll metabolism